Clusters of the STRING functional association network
Organism: Brachypodium distachyon

Mostly uncharacterized, incl. Kelch repeat F-box protein SAGL1-like, and Gastrulation: LOC104585104, A0A0Q3ESQ3, A0A0Q3LCQ9, A0A0Q3LCS8, A0A2K2CQC9, A0A2K2DEU6, I1GPY8_BRADI, I1GUQ3_BRADI, I1HCW6_BRADI, I1HE69_BRADI, I1HMC3_BRADI, I1HPH2_BRADI, I1I0C9_BRADI, I1I3M8_BRADI, I1I7C1_BRADI, I1I7Q0_BRADI, I1I9W0_BRADI, I1IX03_BRADI
Mixed, incl. Gastrulation, and Lipase, GDXG, putative serine active site: LOC104585104, A0A0Q3ESQ3, A0A0Q3LCQ9, A0A0Q3LCS8, I1HE69_BRADI
Mixed, incl. Kelch repeat F-box protein SAGL1-like, and PTBPH1/PTBPH2, RNA recognition motif 1: I1GPY8_BRADI, I1GUQ3_BRADI, I1HPH2_BRADI, I1I0C9_BRADI, I1I9W0_BRADI, I1IX03_BRADI
AtDRB-like, first double-stranded RNA binding domain, plant, and AAA domain: A0A0Q3FSX3, A0A2K2CLQ7, A0A2K2CLS0, LOC100824488, I1HLS5_BRADI
Mixed, incl. RNA-binding protein ZFP36-like, and NUDIX hydrolase domain: A0A0Q3FCU4, A0A0Q3FVG8, A0A0Q3GRC6, A0A0Q3H841, A0A0Q3HAW0, A0A0Q3HVS0, LOC112271903, LOC100828596, LOC100828979, A0A0Q3JWX1, LOC106866136, A0A0Q3LAI7, LOC104583029, LOC100821455, LOC112270557, A0A0Q3QVF0, LOC100827626, A0A2K2CN38, LOC100825722, A0A2K2CZT6, LOC100829704, LOC100842536, LOC100827780, I1GPG7_BRADI, I1GRY2_BRADI, I1GS51_BRADI, I1GX46_BRADI, I1GXA2_BRADI, I1GZ86_BRADI, I1H1W2_BRADI, I1H511_BRADI, I1H6B8_BRADI, I1H747_BRADI, I1HBA9_BRADI, I1HF82_BRADI, I1HG55_BRADI, I1HME2_BRADI, I1HYA3_BRADI, I1I1D7_BRADI, I1I1E0_BRADI, I1I565_BRADI, I1I780_BRADI, I1I7G1_BRADI, I1IDA8_BRADI, I1IDD8_BRADI, I1IDT4_BRADI, I1IFF5_BRADI, I1IML1_BRADI, I1IN72_BRADI, I1ISD1_BRADI, I1J0A4_BRADI, I1J0F8_BRADI, I1J3H4_BRADI
Mixed, incl. RNA-binding protein ZFP36-like, and NUDIX hydrolase domain: A0A0Q3FCU4, A0A0Q3FVG8, A0A0Q3GRC6, A0A0Q3H841, A0A0Q3HAW0, LOC112271903, LOC100828596, A0A0Q3JWX1, LOC106866136, A0A0Q3LAI7, LOC104583029, LOC100821455, LOC112270557, A0A0Q3QVF0, LOC100827626, A0A2K2CN38, LOC100825722, A0A2K2CZT6, LOC100829704, LOC100842536, LOC100827780, I1GRY2_BRADI, I1GS51_BRADI, I1GX46_BRADI, I1GXA2_BRADI, I1GZ86_BRADI, I1H1W2_BRADI, I1H511_BRADI, I1H6B8_BRADI, I1H747_BRADI, I1HBA9_BRADI, I1HF82_BRADI, I1HG55_BRADI, I1HME2_BRADI, I1HYA3_BRADI, I1I565_BRADI, I1I7G1_BRADI, I1IDA8_BRADI, I1IDD8_BRADI, I1IDT4_BRADI, I1IFF5_BRADI, I1IML1_BRADI, I1IN72_BRADI, I1J0A4_BRADI, I1J0F8_BRADI, I1J3H4_BRADI
Mixed, incl. NUDIX hydrolase domain, and Proteolipid membrane potential modulator: A0A0Q3FCU4, A0A0Q3FVG8, A0A0Q3HAW0, LOC112271903, LOC106866136, A0A0Q3LAI7, A0A0Q3QVF0, A0A2K2CN38, A0A2K2CZT6, I1GRY2_BRADI, I1GS51_BRADI, I1GX46_BRADI, I1GZ86_BRADI, I1H511_BRADI, I1HBA9_BRADI, I1HF82_BRADI, I1HME2_BRADI, I1I7G1_BRADI, I1IDD8_BRADI, I1IDT4_BRADI, I1IFF5_BRADI, I1IML1_BRADI, I1IN72_BRADI, I1J0A4_BRADI, I1J0F8_BRADI, I1J3H4_BRADI
Mixed, incl. Phosphate bond hydrolysis by NUDT proteins, and Proteolipid membrane potential modulator: A0A0Q3FCU4, A0A0Q3HAW0, LOC106866136, I1GRY2_BRADI, I1GS51_BRADI, I1GX46_BRADI, I1HBA9_BRADI, I1HME2_BRADI, I1IDD8_BRADI, I1IFF5_BRADI, I1IN72_BRADI, I1J0A4_BRADI, I1J3H4_BRADI
Mixed, incl. Phosphate bond hydrolysis by NUDT proteins, and ChaC-like protein: A0A0Q3FCU4, I1GS51_BRADI, I1HME2_BRADI, I1IDD8_BRADI, I1IN72_BRADI, I1J0A4_BRADI, I1J3H4_BRADI
Phosphate bond hydrolysis by NUDT proteins, and Proteolipid membrane potential modulator: A0A0Q3HAW0, LOC106866136, I1GX46_BRADI, I1HBA9_BRADI, I1IFF5_BRADI
Mixed, incl. PPPDE peptidase domain, and Diphosphoinositol polyphosphate phosphohydrolase-like, NUDIX domain: A0A0Q3FVG8, LOC112271903, A0A0Q3LAI7, A0A0Q3QVF0, A0A2K2CN38, A0A2K2CZT6, I1GZ86_BRADI, I1H511_BRADI, I1HF82_BRADI, I1I7G1_BRADI, I1IDT4_BRADI, I1IML1_BRADI, I1J0F8_BRADI
Mixed, incl. PPPDE peptidase domain, and Diphosphoinositol polyphosphate phosphohydrolase-like, NUDIX domain: A0A2K2CZT6, I1GZ86_BRADI, I1H511_BRADI, I1HF82_BRADI, I1I7G1_BRADI, I1IDT4_BRADI, I1IML1_BRADI, I1J0F8_BRADI
RNA-binding protein ZFP36-like, and LIM domain: A0A0Q3GRC6, A0A0Q3H841, LOC100828596, A0A0Q3JWX1, LOC104583029, LOC100821455, LOC112270557, LOC100827626, LOC100825722, LOC100829704, LOC100842536, LOC100827780, I1GXA2_BRADI, I1H1W2_BRADI, I1H6B8_BRADI, I1H747_BRADI, I1HG55_BRADI, I1HYA3_BRADI, I1I565_BRADI, I1IDA8_BRADI
Mixed, incl. LIM domain, and Maf-like protein: A0A0Q3GRC6, A0A0Q3H841, LOC100821455, LOC100825722, LOC100829704, I1H747_BRADI, I1I565_BRADI
RNA-binding protein ZFP36-like, and Cell fate determination: LOC100828596, LOC104583029, LOC100827626, LOC100842536, LOC100827780, I1HG55_BRADI, I1HYA3_BRADI
E3 ligase, CCCH-type zinc finger, and High mobility group protein HMGA: LOC100828979, I1I1D7_BRADI, I1I1E0_BRADI, I1I780_BRADI, I1ISD1_BRADI
Mixed, incl. Cation/H+ exchanger, and Histone demethylation: LOC100833616, A0A0Q3FVL7, LOC100827575, A0A0Q3GMM7, LOC100838830, LOC100843978, LOC100839285, LOC100836352, LOC100825490, A0A0Q3K668, LOC100826336, LOC104581889, LOC100846702, LOC100839774, LOC100845596, A0A0Q3R0Z3, LOC100821154, A0A2K2CJ61, A0A2K2CKX7, A0A2K2CS09, A0A2K2CYM7, A0A2K2D278, A0A2K2DG81, A0A2K2DHR0, I1GP92_BRADI, I1GRC3_BRADI, I1GUQ8_BRADI, I1GXZ2_BRADI, I1GYZ0_BRADI, I1H250_BRADI, I1H4A4_BRADI, I1HC16_BRADI, I1HC85_BRADI, I1HD16_BRADI, I1HFN0_BRADI, I1HG85_BRADI, I1HIH7_BRADI, I1HJL2_BRADI, I1HJW5_BRADI, I1HL74_BRADI, I1HQP5_BRADI, I1HRN2_BRADI, I1HRX5_BRADI, I1HW97_BRADI, I1IDN8_BRADI, I1IFU8_BRADI, I1IGD6_BRADI, I1IGD7_BRADI, I1IP48_BRADI, I1IR69_BRADI, I1IUH4_BRADI, I1J195_BRADI, I1J280_BRADI, I1J2U8_BRADI, I1J3K8_BRADI
Mixed, incl. Cation/H+ exchanger, and Ion channel CASTOR/POLLUX/SYM8-like: LOC100833616, A0A0Q3FVL7, LOC100827575, A0A0Q3GMM7, LOC100843978, LOC100825490, A0A0Q3K668, LOC100826336, LOC100846702, LOC100839774, LOC100845596, A0A0Q3R0Z3, LOC100821154, A0A2K2CJ61, A0A2K2CKX7, A0A2K2D278, A0A2K2DG81, A0A2K2DHR0, I1GP92_BRADI, I1GUQ8_BRADI, I1GXZ2_BRADI, I1HC85_BRADI, I1HFN0_BRADI, I1HG85_BRADI, I1HIH7_BRADI, I1HJW5_BRADI, I1HL74_BRADI, I1HQP5_BRADI, I1HRN2_BRADI, I1HRX5_BRADI, I1HW97_BRADI, I1IFU8_BRADI, I1IGD6_BRADI, I1IGD7_BRADI, I1IR69_BRADI, I1J195_BRADI, I1J3K8_BRADI
Mixed, incl. Ion channel CASTOR/POLLUX/SYM8-like, and Cupin-like domain 8: LOC100827575, LOC100843978, LOC100825490, A0A0Q3K668, LOC100846702, LOC100845596, A0A0Q3R0Z3, A0A2K2CJ61, A0A2K2D278, A0A2K2DG81, A0A2K2DHR0, I1GP92_BRADI, I1HFN0_BRADI, I1HG85_BRADI, I1HQP5_BRADI, I1HRN2_BRADI, I1HRX5_BRADI, I1IFU8_BRADI, I1IR69_BRADI, I1J195_BRADI
Ion channel CASTOR/POLLUX/SYM8-like, and Cupin-like domain 8: LOC100843978, LOC100846702, A0A2K2CJ61, A0A2K2DG81, A0A2K2DHR0, I1IR69_BRADI
Mixed, incl. SnoaL-like domain, and Protein of unknown function DUF760: LOC100827575, LOC100825490, LOC100845596, I1GP92_BRADI, I1HFN0_BRADI, I1HG85_BRADI, I1HQP5_BRADI, I1HRN2_BRADI, I1IFU8_BRADI, I1J195_BRADI
Protein of unknown function DUF760, and SnoaL-like domain: LOC100827575, LOC100845596, I1HFN0_BRADI, I1IFU8_BRADI, I1J195_BRADI
Cation/H+ exchanger, and MrfA-like Zn-binding domain: LOC100833616, A0A0Q3FVL7, A0A0Q3GMM7, LOC100826336, LOC100839774, LOC100821154, A0A2K2CKX7, I1GUQ8_BRADI, I1GXZ2_BRADI, I1HC85_BRADI, I1HIH7_BRADI, I1HJW5_BRADI, I1HL74_BRADI, I1HW97_BRADI, I1IGD6_BRADI, I1IGD7_BRADI, I1J3K8_BRADI
MrfA-like Zn-binding domain, and Sodium/solute symporter superfamily: A0A0Q3FVL7, A0A0Q3GMM7, LOC100821154, A0A2K2CKX7, I1GUQ8_BRADI, I1GXZ2_BRADI, I1HIH7_BRADI, I1HL74_BRADI, I1HW97_BRADI, I1IGD7_BRADI
MrfA-like Zn-binding domain, and Type II CAAX prenyl endopeptidase Rce1-like: A0A0Q3GMM7, LOC100821154, A0A2K2CKX7, I1GUQ8_BRADI, I1HW97_BRADI
Mixed, incl. Cellular potassium ion homeostasis, and TrkA-N domain: LOC100833616, LOC100826336, LOC100839774, I1HC85_BRADI, I1HJW5_BRADI, I1J3K8_BRADI
Mixed, incl. Sodium, and Metallothionein: LOC100838830, LOC100839285, LOC100836352, LOC104581889, A0A2K2CS09, A0A2K2CYM7, I1GRC3_BRADI, I1GYZ0_BRADI, I1H250_BRADI, I1H4A4_BRADI, I1HC16_BRADI, I1HD16_BRADI, I1HJL2_BRADI, I1IDN8_BRADI, I1IP48_BRADI, I1IUH4_BRADI, I1J280_BRADI, I1J2U8_BRADI
Mixed, incl. Sodium, and Metallothionein: LOC100838830, A0A2K2CS09, A0A2K2CYM7, I1GRC3_BRADI, I1GYZ0_BRADI, I1H250_BRADI, I1H4A4_BRADI, I1HC16_BRADI, I1IP48_BRADI, I1J2U8_BRADI
Sodium, and Metallothionein: A0A2K2CYM7, I1GRC3_BRADI, I1HC16_BRADI, I1IP48_BRADI, I1J2U8_BRADI
Mixed, incl. SERRATE/Ars2, and DEx/H-box helicases activate type I IFN and inflammatory cytokines production: A0A2K2CV17, A0A2K2DL57, A0A2K2DTV3, I1GRB1_BRADI, I1GUN7_BRADI, I1I2T7_BRADI
Plant PEC family metallothionein, and Metallothionein: LOC100839285, LOC100836352, LOC104581889, I1HD16_BRADI, I1HJL2_BRADI
Mixed, incl. Magnesium transporter MRS2-like, and Sodium/calcium exchanger protein: LOC100826290, LOC100833492, LOC100825297, I1GPI3_BRADI, I1GUP0_BRADI, I1GVL2_BRADI, I1GW24_BRADI, I1GWW5_BRADI, I1GY67_BRADI, I1H919_BRADI, I1HD83_BRADI, I1HME5_BRADI, I1I5V1_BRADI, I1ICZ3_BRADI, I1IJM7_BRADI, I1IPC2_BRADI
Magnesium transporter MRS2-like, and Sodium/calcium exchanger protein: LOC100826290, LOC100833492, LOC100825297, I1GPI3_BRADI, I1GUP0_BRADI, I1H919_BRADI, I1HD83_BRADI, I1HME5_BRADI, I1I5V1_BRADI, I1IJM7_BRADI, I1IPC2_BRADI
Sodium/calcium exchanger protein: LOC100826290, LOC100833492, I1H919_BRADI, I1HD83_BRADI, I1IJM7_BRADI
Magnesium transporter MRS2-like, and Plant non-specific lipid-transfer protein/Par allergen: LOC100825297, I1GPI3_BRADI, I1GUP0_BRADI, I1I5V1_BRADI, I1IPC2_BRADI
Isopenicillin N synthase-like, Fe(2+) 2OG dioxygenase domain: LOC100832731, LOC100829349, LOC100841285, LOC100828755, A0A0Q3HCT7, LOC100839015, LOC100833863, LOC100834695, A0A0Q3L484, LOC100832339, LOC100842426, LOC100821517, I1GWE2_BRADI, I1GXE9_BRADI, I1GXT8_BRADI, I1H0H8_BRADI, I1H0I4_BRADI, I1H0I6_BRADI, I1H5N1_BRADI, I1H8X8_BRADI, I1HCU5_BRADI, I1HG54_BRADI, I1HJA2_BRADI, I1HND6_BRADI, I1HNV1_BRADI, I1I1A5_BRADI, I1I640_BRADI, I1I726_BRADI, I1I729_BRADI, I1I7Y3_BRADI, I1I7Y4_BRADI, I1I933_BRADI, I1IEQ8_BRADI, I1IMV2_BRADI, I1IT44_BRADI, I1IUR4_BRADI, I1IUU4_BRADI, I1IVI3_BRADI, I1IVI6_BRADI, I1IX14_BRADI, I1J341_BRADI
Isopenicillin N synthase-like, Fe(2+) 2OG dioxygenase domain: LOC100829349, LOC100841285, A0A0Q3HCT7, LOC100839015, LOC100833863, LOC100834695, A0A0Q3L484, LOC100832339, LOC100842426, LOC100821517, I1GWE2_BRADI, I1GXE9_BRADI, I1H0H8_BRADI, I1H0I6_BRADI, I1H5N1_BRADI, I1H8X8_BRADI, I1HCU5_BRADI, I1HG54_BRADI, I1HND6_BRADI, I1HNV1_BRADI, I1I1A5_BRADI, I1I640_BRADI, I1I726_BRADI, I1I729_BRADI, I1I7Y3_BRADI, I1I7Y4_BRADI, I1I933_BRADI, I1IEQ8_BRADI, I1IMV2_BRADI, I1IUR4_BRADI, I1IUU4_BRADI, I1IVI3_BRADI, I1IX14_BRADI, I1J341_BRADI
Isopenicillin N synthase-like, Fe(2+) 2OG dioxygenase domain: LOC100829349, LOC100841285, A0A0Q3HCT7, LOC100839015, LOC100833863, LOC100834695, A0A0Q3L484, LOC100821517, I1GWE2_BRADI, I1GXE9_BRADI, I1H0I6_BRADI, I1H5N1_BRADI, I1H8X8_BRADI, I1HCU5_BRADI, I1HG54_BRADI, I1HND6_BRADI, I1HNV1_BRADI, I1I640_BRADI, I1I726_BRADI, I1I729_BRADI, I1I7Y3_BRADI, I1I933_BRADI, I1IMV2_BRADI, I1IUR4_BRADI, I1IUU4_BRADI, I1IVI3_BRADI, I1IX14_BRADI, I1J341_BRADI
Isopenicillin N synthase-like, Fe(2+) 2OG dioxygenase domain: LOC100829349, LOC100841285, A0A0Q3HCT7, LOC100839015, A0A0Q3L484, LOC100821517, I1GWE2_BRADI, I1H0I6_BRADI, I1H5N1_BRADI, I1H8X8_BRADI, I1HCU5_BRADI, I1HG54_BRADI, I1HNV1_BRADI, I1I640_BRADI, I1I726_BRADI, I1I729_BRADI, I1I7Y3_BRADI, I1I933_BRADI, I1IMV2_BRADI, I1IUR4_BRADI, I1IUU4_BRADI, I1IVI3_BRADI, I1IX14_BRADI
Isopenicillin N synthase-like, Fe(2+) 2OG dioxygenase domain: LOC100829349, LOC100841285, LOC100839015, A0A0Q3L484, LOC100821517, I1H0I6_BRADI, I1H5N1_BRADI, I1H8X8_BRADI, I1HCU5_BRADI, I1HG54_BRADI, I1HNV1_BRADI, I1I640_BRADI, I1I726_BRADI, I1I729_BRADI, I1I933_BRADI, I1IMV2_BRADI, I1IUR4_BRADI, I1IX14_BRADI
